# Xanthomonas campestris 5053

Carbohydrate-active enzymes of this genome, by CAZy family (locus or protein name [GenBank protein]).
Taxonomy ID: 339
Lineage: cellular organisms; Bacteria; Pseudomonadati; Pseudomonadota; Gammaproteobacteria; Lysobacterales; Lysobacteraceae; Xanthomonas
Glycoside Hydrolases (GH) in 96 proteins; GlycosylTransferases (GT) in 53 proteins; Polysaccharide Lyases (PL) in 5 proteins; Carbohydrate Esterases (CE) in 9 proteins; Carbohydrate-Binding Modules (CBM) in 18 proteins

GH1
  JH280_02855 [WDI94266.1]
GH2
  JH280_16415 [WDI92838.1]
  JH280_00400 [WDI95682.1]
  JH280_06720 [WDI94937.1]
  JH280_15470 [WDI92669.1]
GH3
  JH280_06055 [WDI94821.1]
  JH280_06885 (NagZ) [WDI94968.1]
  JH280_02145 [WDI94141.1]
  JH280_09280 [WDI95397.1]
  JH280_15475 [WDI92670.1]
  JH280_07525 [WDI95785.1]
  JH280_00455 [WDI95684.1]
GH5
  JH280_21275 [WDI95972.1]
  JH280_09295 [WDI95400.1]
  JH280_21265 [WDI93701.1]
  JH280_21270 [WDI93702.1]
GH5+CBM2
  JH280_18055 [WDI93134.1]
GH5+CBM63
  JH280_18125 [WDI93146.1]
GH6
  JH280_16405 [WDI95904.1]
GH8
  JH280_03950 (BcsZ) [WDI95743.1]
GH9
  JH280_12785 [WDI92197.1]
GH10
  JH280_00405 [WDI93837.1]
  JH280_00390 [WDI93835.1]
GH12
  JH280_17410 [WDI93019.1]
GH13
  JH280_20615 [WDI93589.1]
  JH280_04290 [WDI95750.1]
  JH280_17320 [WDI95915.1]
  JH280_20610 (TreS) [WDI93588.1]
  JH280_19180 (TreY) [WDI93331.1]
  JH280_13245 [WDI92276.1]
  JH280_13215 [WDI92271.1]
GH15
  JH280_16155 [WDI92792.1]
  JH280_01225 [WDI93975.1]
  JH280_06000 [WDI94810.1]
GH16
  JH280_06590 [WDI94915.1]
GH18
  JH280_15460 [WDI92667.1]
GH19
  JH280_13270 [WDI92278.1]
GH20
  JH280_15465 [WDI92668.1]
GH23
  JH280_05530 [WDI94732.1]
  JH280_17545 [WDI93043.1]
  JH280_12435 [WDI92132.1]
GH23+CBM50
  JH280_13705 [WDI92352.1]
GH28
  JH280_17805 [WDI93089.1]
  JH280_12140 [WDI92075.1]
GH29
  JH280_15455 [WDI92666.1]
GH29+CBM32+CBM32
  JH280_06700 [WDI94935.1]
GH30
  JH280_05995 [WDI94809.1]
  JH280_04890 [WDI94622.1]
GH31
  JH280_09185 [WDI95379.1]
GH33
  JH280_15505 [WDI92675.1]
GH35
  JH280_15490 [WDI92672.1]
  JH280_09180 [WDI95378.1]
  JH280_12880 [WDI92214.1]
GH37
  JH280_18100 (TreA) [WDI93141.1]
GH39
  JH280_01350 [WDI94000.1]
GH43
  JH280_00370 [WDI93832.1]
GH43+CBM91
  JH280_00460 [WDI95686.1]
  JH280_00725 [WDI93889.1]
  JH280_20535 [WDI93576.1]
  JH280_06535 [WDI94904.1]
GH51
  JH280_06605 [WDI94918.1]
GH53
  JH280_18370 [WDI93187.1]
  JH280_06725 [WDI94938.1]
GH67
  JH280_00475 [WDI95687.1]
GH73
  JH280_10175 (FlgJ) [WDI95557.1]
GH74
  JH280_09170 [WDI95376.1]
GH77
  JH280_19185 [WDI93332.1]
GH84
  JH280_10640 [WDI95639.1]
GH92
  JH280_15485 [WDI92671.1]
  JH280_21535 [WDI93745.1]
  JH280_17235 [WDI92987.1]
  JH280_06015 [WDI94813.1]
GH94
  JH280_00650 [WDI95690.1]
GH95
  JH280_09190 [WDI95380.1]
GH97
  JH280_16420 [WDI92839.1]
  JH280_13230 [WDI92274.1]
GH103
  JH280_17800 (MltB) [WDI93088.1]
  JH280_00185 [WDI93806.1]
GH104
  JH280_11360 [WDI91936.1]
GH113
  JH280_03915 [WDI94449.1]
GH125
  JH280_15480 [WDI95890.1]
GH144
  JH280_11835 [WDI92021.1]
GH146
  JH280_12845 [WDI92207.1]
GH158
  JH280_04245 [WDI94508.1]
GH186
  JH280_00260 [WDI93813.1]
GHnc
  JH280_13310 [WDI95859.1]
  JH280_03395 [WDI95733.1]
  JH280_05720 (MltG) [WDI94765.1]
  JH280_17795 [WDI93087.1]
GT1
  JH280_01885 [WDI94097.1]
  JH280_13065 [WDI92245.1]
GT2
  JH280_02520 [WDI94210.1]
  JH280_01945 [WDI94107.1]
  JH280_13075 [WDI92247.1]
  JH280_08775 [WDI95306.1]
  JH280_18025 (MdoH) [WDI93128.1]
  JH280_03905 [WDI94448.1]
  JH280_15315 [WDI92641.1]
  JH280_01195 [WDI93970.1]
  JH280_03940 (BcsA) [WDI94453.1]
  JH280_03895 [WDI94446.1]
  JH280_05665 [WDI94755.1]
  JH280_16265 [WDI92812.1]
  JH280_03005 [WDI94293.1]
GT2+GT2
  JH280_10060 [WDI95535.1]
GT2+GTnc
  JH280_15610 [WDI92696.1]
GT4
  JH280_13130 [WDI92257.1]
  JH280_08810 [WDI95313.1]
  JH280_17225 [WDI92985.1]
  JH280_05410 [WDI94718.1]
  JH280_08805 [WDI95312.1]
  JH280_02865 [WDI94267.1]
GT5
  JH280_19200 (GlgA) [WDI93335.1]
GT9
  JH280_05570 [WDI94738.1]
GT19
  JH280_07295 (LpxB) [WDI95045.1]
GT20
  JH280_16160 (OtsA) [WDI92793.1]
  JH280_15885 (GgpS) [WDI92740.1]
GT25
  JH280_20280 [WDI93527.1]
GT26
  JH280_13105 [WDI92252.1]
GT28
  JH280_04165 (MurG) [WDI94493.1]
GT30
  JH280_17210 (WaaA) [WDI92982.1]
GT32
  JH280_20635 [WDI93592.1]
  JH280_12760 [WDI92193.1]
GT41
  JH280_04935 [WDI94631.1]
GT51
  JH280_15605 (MrcB) [WDI92695.1]
  JH280_05840 (PbpC) [WDI94786.1]
  JH280_16760 [WDI92902.1]
  JH280_15320 (MtgA) [WDI92642.1]
GT70
  JH280_13115 [WDI92254.1]
GT84+GH189+GH94
  JH280_10900 [WDI91857.1]
GT94
  JH280_13125 [WDI92256.1]
GT119
  JH280_04160 (FtsW) [WDI94492.1]
  JH280_17810 (RodA) [WDI93090.1]
GT121
  JH280_02515 [WDI94209.1]
  JH280_17220 [WDI92984.1]
GT140
  JH280_10070 [WDI95537.1]
GTnc
  JH280_17475 [WDI93031.1]
  JH280_16270 [WDI92813.1]
  JH280_03870 [WDI94441.1]
  JH280_18210 [WDI93162.1]
  JH280_08605 [WDI95275.1]
PL1
  JH280_15055 [WDI92598.1]
  JH280_03720 [WDI94413.1]
  JH280_03725 [WDI94414.1]
PL4
  JH280_17405 [WDI93018.1]
PL10
  JH280_20720 (PelA) [WDI93606.1]
CE4
  JH280_19840 (PuuE) [WDI93448.1]
CE8
  JH280_20725 [WDI93607.1]
  JH280_12135 [WDI92074.1]
CE9
  JH280_17565 (NagA) [WDI93046.1]
CE11
  JH280_04195 [WDI94499.1]
CE12
  JH280_20570 [WDI95957.1]
  JH280_20510 [WDI93571.1]
CE20
  JH280_09175 [WDI95377.1]
  JH280_00470 [WDI93846.1]
CBM13+CBM13
  JH280_21070 [WDI93666.1]
CBM32
  JH280_11815 [WDI92017.1]
CBM48+GH13
  JH280_16320 (GlgX) [WDI92822.1]
  JH280_19190 (TreZ) [WDI93333.1]
  JH280_19170 (GlgX) [WDI93329.1]
  JH280_20605 (GlgB) [WDI93587.1]
  JH280_19195 [WDI93334.1]
CBM50
  JH280_02310 [WDI94169.1]
  JH280_02490 [WDI94204.1]
  JH280_08960 [WDI95341.1]